Propanoate degradation in Acinetobacter beijerinckii CIP 110307

Class: Organic acid metabolism. Proteins placed by automatic annotation (unreviewed entries).

Member: aconitate hydratase (EC 4.2.1.3); 2-methylisocitrate dehydratase (EC 4.2.1.99). Genes: F933_00792 (N9FRR3)
  citrate = D-threo-isocitrate [RHEA:10336]
  (2S,3R)-3-hydroxybutane-1,2,3-tricarboxylate = 2-methyl-cis-aconitate + H2O [RHEA:17941]
Member: methylisocitrate lyase (EC 4.1.3.30). Genes: prpB (F933_01901, N9FFX4)
  (2S,3R)-3-hydroxybutane-1,2,3-tricarboxylate = pyruvate + succinate [RHEA:16809]
